MapMan bin: Cytoskeleton organisation > microtubular network > microtubule Tubulin heterodimer formation > gamma-Tubulin Ring Complex (gamma-TuRC) > component GCP4
Species: Eragrostis curvula
Database: MapMan bin assignment (PLAZA 5.0)
Identifier: 20.1.2.1.4
Parent bin: Cytoskeleton organisation > microtubular network > microtubule Tubulin heterodimer formation > gamma-Tubulin Ring Complex (gamma-TuRC)

Genes assigned to this bin (2):
- EJB05_33578
- EJB05_33602
